Organism: Digitaria exilis
Source: MapMan bin assignment (PLAZA 5.0)

Genes assigned to this bin (4):
Dexi5A01G0024600, Dexi5B01G0024820, Dexi6A01G0009550, Dexi6B01G0008350

MapMan bin: External stimuli response > symbiont > solute transport > lipid transporter (STR)
Identifier: 26.10.4.1
Parent bin: External stimuli response > symbiont > solute transport
